RNA processing > RNA surveillance > exosome complex > associated co-factor activities > SUPERKILLER (SKI) regulation complex > component SKI3
Brassica napus, MapMan bin assignment (PLAZA 5.0)

Identifier: 16.4.1.2.6.2
Parent bin: RNA processing > RNA surveillance > exosome complex > associated co-factor activities > SUPERKILLER (SKI) regulation complex

Genes assigned to this bin (2):
- A07p42300
- C06p50880
